MapMan bin: RNA biosynthesis > organelle machinery
Species: Oryza sativa ssp. japonica
Database: MapMan bin assignment (PLAZA 5.0)
Identifier: 15.6
Parent bin: RNA biosynthesis
Child terms with annotated genes: RNA biosynthesis > organelle machinery > RNA polymerase activities (24); RNA biosynthesis > organelle machinery > transcriptional regulation (38)

RNA biosynthesis > organelle machinery > RNA polymerase activities (24):
- LOC107278175 (uncharacterized LOC107278175)
- LOC4324255 (protein PLASTID TRANSCRIPTIONALLY ACTIVE 7)
- LOC4324805 (fructokinase-like 1, chloroplastic)
- LOC4325010 (protein PLASTID TRANSCRIPTIONALLY ACTIVE 10)
- LOC4325601 (protein PLASTID TRANSCRIPTIONALLY ACTIVE 12, chloroplastic-like)
- LOC4325759 (protein OSB2, chloroplastic)
- LOC4331034 (uncharacterized LOC4331034)
- LOC4333402 (fructokinase-like 2, chloroplastic)
- LOC4334623 (pentatricopeptide repeat-containing protein At1g74850, chloroplastic)
- LOC4334632 (uncharacterized LOC4334632)
- LOC4336393 (protein disulfide isomerase pTAC5, chloroplastic)
- LOC4336869 (uncharacterized LOC4336869)
- LOC4338302 (protein PLASTID TRANSCRIPTIONALLY ACTIVE 16, chloroplastic)
- LOC4339764 (protein PLASTID TRANSCRIPTIONALLY ACTIVE 14)
- LOC4340091 (superoxide dismutase [Fe] 2, chloroplastic-like)
- LOC4341695 (DNA-directed RNA polymerase 3B, chloroplastic)
- LOC4345435 (thioredoxin-like protein CITRX, chloroplastic)
- LOC4346491 (DNA-directed RNA polymerase 1B, mitochondrial)
- LOC4346938 (Protein PLASTID REDOX INSENSITIVE 2, chloroplastic)
- LOC4349304 (UDP-N-acetylmuramoyl-L-alanyl-D-glutamate--2,6-diaminopimelate ligase MurE homolog, chloroplastic-like)
- LOC4349577 (PLASTID TRANSCRIPTIONALLY ACTIVE protein 6, chloroplastic)
- LOC4350378 (protein PEP-RELATED DEVELOPMENT ARRESTED 1 homolog, chloroplastic-like)
- LOC4351293 (PLASTID TRANSCRIPTIONALLY ACTIVE protein 6, chloroplastic)
- wsl3 (white stripe leaf3)

RNA biosynthesis > organelle machinery > transcriptional regulation (38):
- LOC107276037 (26S proteasome regulatory subunit 6B homolog)
- LOC107277322 (transcription termination factor MTERF15, mitochondrial)
- LOC4330735 (transcription termination factor MTERF8, chloroplastic)
- LOC4330736 (transcription termination factor MTERF8, chloroplastic)
- LOC4330939 (transcription termination factor MTERF4, chloroplastic-like)
- LOC4332388 (RNA polymerase sigma factor sigB)
- LOC4332887 (protein SEEDLING LETHAL 1, chloroplastic)
- LOC4334343 (transcription termination factor MTEF1, chloroplastic)
- LOC4334719 (uncharacterized LOC4334719)
- LOC4337151 (transcription termination factor MTERF15, mitochondrial)
- LOC4338741 (transcription termination factor MTERF4, chloroplastic)
- LOC4338742 (transcription termination factor MTEF1, chloroplastic)
- LOC4338743 (Transcription termination factor MTERF4, chloroplastic)
- LOC4338789 (transcription termination factor MTERF8, chloroplastic)
- LOC4339759 (RNA polymerase sigma factor sigE, chloroplastic/mitochondrial)
- LOC4339778 (RNA polymerase sigma factor sigC)
- LOC4340536 (transcription termination factor MTERF4, chloroplastic)
- LOC4340539 (transcription termination factor MTERF8, chloroplastic)
- LOC4340540 (transcription termination factor MTEF1, chloroplastic)
- LOC4340542 (transcription termination factor MTERF9, chloroplastic)
- LOC4340543 (transcription termination factor MTERF8, chloroplastic)
- LOC4342349 (transcription termination factor MTERF2, chloroplastic)
- LOC4342999 (transcription termination factor MTEF18, mitochondrial)
- LOC4343048 (transcription termination factor MTERF2, chloroplastic)
- LOC4343734 (transcription termination factor MTERF9, chloroplastic)
- LOC4344738 (RNA polymerase sigma factor sigA-like)
- LOC4345044 (RNA polymerase sigma factor sigF, chloroplastic)
- LOC4346032 (transcription termination factor MTERF6, chloroplastic/mitochondrial)
- LOC4346047 (transcription termination factor MTEF18, mitochondrial)
- LOC4350026 (transcription termination factor MTERF2, chloroplastic)
- LOC4350029 (uncharacterized LOC4350029)
- LOC4350189 (uncharacterized LOC4350189)
- LOC9266609 (transcription termination factor MTERF4, chloroplastic)
- LOC9267605 (transcription termination factor MTERF8, chloroplastic)
- LOC9270537 (pentatricopeptide repeat-containing protein At3g29230)
- Os01g0374501
- Os02g0577501
- Os02g0602400
